Oxidative Phosphorylation in Streptomyces tsukubensis F601
Subsystem of EMBL GEMs Streptomyces tsukubensis F601, a genome-scale metabolic model of Streptomyces tsukubensis F601. It holds 14 reactions and 26 genes.
The model file names no subsystems; reactions are grouped by the subsystem or pathway that their identifiers have in BiGG, VMH, KEGG or MetaCyc, so a group may be only a fragment of its pathway.

- Ubiquinone-8 [cytosol] + D-Glucose [periplasm] + H2O [periplasm] -> Ubiquinol-8 [cytosol] + D-Gluconate [periplasm] + H+ [periplasm]. Glucose dehydrogenase (ubiquinone-8 as acceptor) (periplasm), encoded by WP_077968195.1.
- L-Lactate + Ubiquinone-8 -> Pyruvate + Ubiquinol-8 in the cytosol. L-Lactate dehydrogenase (ubiquinone) (EC 1.1.2.3), encoded by WP_077972380.1 or (WP_077968360.1 and WP_077968361.1 and WP_077968362.1).
- H2O + Pyruvate + Ubiquinone-8 -> Acetate + CO2 + Ubiquinol-8 in the cytosol. Pyruvate oxidase, encoded by WP_077967547.1.
- H+ + NADH + Ubiquinone-8 -> NAD+ + Ubiquinol-8 in the cytosol. NADH dehydrogenase (ubiquinone-8 ), encoded by WP_077968948.1.
- H+ + NADPH + Ubiquinone-8 -> NADP+ + Ubiquinol-8 in the cytosol. NADPH Quinone Reductase (Ubiquinone-8), encoded by WP_077967403.1.
- 2 H+ [cytosol] + Nitrate [cytosol] + Ubiquinol-8 [cytosol] -> H2O [cytosol] + Nitrite [cytosol] + Ubiquinone-8 [cytosol] + 2 H+ [extracellular space]. Nitrate reductase (Ubiquinol-8), encoded by WP_077965619.1 and WP_077965620.1 and WP_077965622.1 and WP_077965624.1.
- 5 H+ + 3 NADH + Nitrite -> 2 H2O + 3 NAD+ + Ammonium in the cytosol. Nitrite Reductase (NADH) (EC 1.7.1.4), encoded by WP_077963870.1 and WP_077964405.1 and WP_077967497.1.
- H+ + NADPH + Ubiquinone -> NADP+ + Ubiquinol in the cytosol. QRr, encoded by WP_077972739.1.
- Ubiquinol-8 [cytosol] + Tetrathionate [periplasm] -> Ubiquinone-8 [cytosol] + 2 H+ [periplasm] + 2 Thiosulfate [periplasm]. Tetrathionate Dehydrogenase ubiquinone 8  periplasm, no gene assigned.
- H+ + NADPH + Oxidized thioredoxin -> NADP+ + Reduced thioredoxin in the cytosol. Thioredoxin reductase (NADPH) (EC 1.8.1.9), encoded by WP_077968511.1 or WP_077970186.1 or WP_077972955.1.
- 2 H+ [cytosol] + 2 Ferricytochrome c [cytosol] + Ubiquinol [cytosol] -> 2 H+ [extracellular space] + 2 Ferrocytochrome c C42H53FeN8O6S2 [cytosol] + Ubiquinone [cytosol]. CYO1a, encoded by WP_077969126.1 and WP_077969229.1 and WP_077969230.1.
- 0.5 O2 + 2 Ferrocytochrome c C42H53FeN8O6S2 -> H2O + 2 Ferricytochrome c in the cytosol. CYO1b, encoded by WP_077969231.1 and WP_077969235.1 and WP_077969236.1 and WP_077971364.1.
- L-Lactate + Menaquinone 8 -> Menaquinol 8 + Pyruvate in the cytosol. L-Lactate dehydrogenase (menaquinone) (EC 1.1.2.3), encoded by WP_077972380.1 or (WP_077968360.1 and WP_077968361.1 and WP_077968362.1).
- 2 H+ [cytosol] + Menaquinol 8 [cytosol] + Nitrate [cytosol] -> H2O [cytosol] + Menaquinone 8 [cytosol] + Nitrite [cytosol] + 2 H+ [extracellular space]. Nitrate reductase (Menaquinol-8), encoded by WP_077965619.1 and WP_077965620.1 and WP_077965622.1 and WP_077965624.1.

Genes: WP_077969126.1, WP_077969229.1, WP_077969230.1, WP_077969231.1, WP_077969235.1, WP_077969236.1, WP_077971364.1, WP_077968195.1, WP_077972380.1, WP_077968360.1, WP_077968361.1, WP_077968362.1, WP_077968948.1, WP_077967403.1, WP_077965619.1, WP_077965620.1, WP_077965622.1, WP_077965624.1, WP_077963870.1, WP_077964405.1, WP_077967497.1, WP_077967547.1, WP_077972739.1, WP_077968511.1, WP_077970186.1, WP_077972955.1